Clusters of the STRING functional association network
Organism: Nesiotobacter exalbescens
Each line gives the genes, then the name.

OKL44951.1 (dGTPase); OKL43463.1 (Hypothetical protein); OKL43464.1 (protein-L-isoaspartate O-methyltransferase); surE (5'/3'-nucleotidase SurE); OKL43473.1 (Deoxyguanosinetriphosphate triphosphohydrolase) -> dNTP triphosphohydrolase, and Lysin motif
OKL42349.1 (Enamine deaminase RidA); OKL42305.1 (Hypothetical protein); OKL44447.1 (tRNA (N(6)-L-threonylcarbamoyladenosine(37)-C(2))- methylthiotransfera); OKL44555.1 (Coproporphyrinogen III oxidase); OKL44556.1 (Non-canonical purine NTP pyrophosphatase); rph (Ribonuclease PH); OKL43920.1 (Hypothetical protein) -> Mixed, incl. RutC-like superfamily, and TRAM domain
OKL42298.1 (Serine hydrolase); OKL45823.1 (Hypothetical protein); OKL45217.1 (Rhomboid family intramembrane serine protease); OKL45371.1 (Hypothetical protein); ftsZ (Cell division protein FtsZ); ftsA (Cell division protein FtsA); OKL45617.1 (Cell division protein FtsQ); ddl (D-alanine--D-alanine ligase); murB (UDP-N-acetylenolpyruvoylglucosamine reductase); murC (UDP-N-acetylmuramate--L-alanine ligase); murG (Undecaprenyl-PP-MurNAc-pentapeptide-UDPGlcNAc GlcNAc transferase); OKL45397.1 (Cell division protein FtsW); murD (UDP-N-acetylmuramoylalanine--D-glutamate ligase); mraY (phospho-N-acetylmuramoyl-pentapeptide- transferase); murE (UDP-N-acetylmuramoylalanyl-D-glutamate--2, 6-diaminopimelate ligase); OKL45401.1 (Cell division protein); OKL45402.1 (Hypothetical protein); rsmH (16S rRNA (cytosine(1402)-N(4))-methyltransferase); mraZ (Cell division protein MraZ); OKL45479.1 (Hypothetical protein); rlpA (Hypothetical protein); OKL45480.1 (Hypothetical protein); OKL45637.1 (Metallophosphatase); OKL44961.1 (Lytic transglycosylase); OKL44800.1 (Peptidase M23); OKL44890.1 (Hypothetical protein); mtgA (Monofunctional biosynthetic peptidoglycan transglycosylase); OKL44901.1 (LysR family transcriptional regulator); ahpD (Alkyl hydroperoxide reductase); OKL44772.1 (Hypothetical protein); OKL44713.1 (Penicillin-binding protein); OKL44621.1 (Hypothetical protein); OKL44622.1 (Hypothetical protein); OKL44623.1 (ATP-binding protein); OKL44008.1 (Lytic transglycosylase); OKL43785.1 (Hypothetical protein); rlpA-2 (Hypothetical protein); OKL43691.1 (D-alanyl-D-alanine carboxypeptidase); OKL43578.1 (Alkyl hydroperoxide reductase); OKL43579.1 (Rhamnosyltransferase); OKL43580.1 (Hypothetical protein); OKL43582.1 (Penicillin-binding protein); OKL43715.1 (N-acetylmuramoyl-L-alanine amidase); OKL42993.1 (Hypothetical protein); mltG (4-amino-4-deoxychorismate lyase); OKL43211.1 (Hypothetical protein); OKL42822.1 (D-alanyl-D-alanine carboxypeptidase) -> Mixed, incl. Aminoglycan metabolic process, and Cell division site
OKL45823.1 (Hypothetical protein); OKL45217.1 (Rhomboid family intramembrane serine protease); OKL45371.1 (Hypothetical protein); ftsZ (Cell division protein FtsZ); ftsA (Cell division protein FtsA); OKL45617.1 (Cell division protein FtsQ); ddl (D-alanine--D-alanine ligase); murB (UDP-N-acetylenolpyruvoylglucosamine reductase); murC (UDP-N-acetylmuramate--L-alanine ligase); murG (Undecaprenyl-PP-MurNAc-pentapeptide-UDPGlcNAc GlcNAc transferase); OKL45397.1 (Cell division protein FtsW); murD (UDP-N-acetylmuramoylalanine--D-glutamate ligase); mraY (phospho-N-acetylmuramoyl-pentapeptide- transferase); murE (UDP-N-acetylmuramoylalanyl-D-glutamate--2, 6-diaminopimelate ligase); OKL45401.1 (Cell division protein); OKL45402.1 (Hypothetical protein); rsmH (16S rRNA (cytosine(1402)-N(4))-methyltransferase); mraZ (Cell division protein MraZ); OKL45637.1 (Metallophosphatase); OKL44800.1 (Peptidase M23); mtgA (Monofunctional biosynthetic peptidoglycan transglycosylase); OKL44901.1 (LysR family transcriptional regulator); ahpD (Alkyl hydroperoxide reductase); OKL44713.1 (Penicillin-binding protein); rlpA-2 (Hypothetical protein); OKL43691.1 (D-alanyl-D-alanine carboxypeptidase); OKL43578.1 (Alkyl hydroperoxide reductase); OKL43579.1 (Rhamnosyltransferase); OKL43580.1 (Hypothetical protein); OKL43582.1 (Penicillin-binding protein); OKL43715.1 (N-acetylmuramoyl-L-alanine amidase); OKL42993.1 (Hypothetical protein); mltG (4-amino-4-deoxychorismate lyase) -> Mixed, incl. Aminoglycan biosynthetic process, and Cell division site
OKL45823.1 (Hypothetical protein); OKL45217.1 (Rhomboid family intramembrane serine protease); ftsZ (Cell division protein FtsZ); ftsA (Cell division protein FtsA); OKL45617.1 (Cell division protein FtsQ); ddl (D-alanine--D-alanine ligase); murB (UDP-N-acetylenolpyruvoylglucosamine reductase); murC (UDP-N-acetylmuramate--L-alanine ligase); murG (Undecaprenyl-PP-MurNAc-pentapeptide-UDPGlcNAc GlcNAc transferase); OKL45397.1 (Cell division protein FtsW); murD (UDP-N-acetylmuramoylalanine--D-glutamate ligase); mraY (phospho-N-acetylmuramoyl-pentapeptide- transferase); murE (UDP-N-acetylmuramoylalanyl-D-glutamate--2, 6-diaminopimelate ligase); OKL45401.1 (Cell division protein); OKL45402.1 (Hypothetical protein); rsmH (16S rRNA (cytosine(1402)-N(4))-methyltransferase); mraZ (Cell division protein MraZ); OKL45637.1 (Metallophosphatase); OKL44800.1 (Peptidase M23); mtgA (Monofunctional biosynthetic peptidoglycan transglycosylase); OKL44901.1 (LysR family transcriptional regulator); ahpD (Alkyl hydroperoxide reductase); OKL44713.1 (Penicillin-binding protein); rlpA-2 (Hypothetical protein); OKL43691.1 (D-alanyl-D-alanine carboxypeptidase); OKL43582.1 (Penicillin-binding protein); OKL43715.1 (N-acetylmuramoyl-L-alanine amidase) -> Mixed, incl. Regulation of cell shape, and Penicillin binding
ftsZ (Cell division protein FtsZ); ftsA (Cell division protein FtsA); OKL45617.1 (Cell division protein FtsQ); ddl (D-alanine--D-alanine ligase); murB (UDP-N-acetylenolpyruvoylglucosamine reductase); murC (UDP-N-acetylmuramate--L-alanine ligase); murG (Undecaprenyl-PP-MurNAc-pentapeptide-UDPGlcNAc GlcNAc transferase); OKL45397.1 (Cell division protein FtsW); murD (UDP-N-acetylmuramoylalanine--D-glutamate ligase); mraY (phospho-N-acetylmuramoyl-pentapeptide- transferase); murE (UDP-N-acetylmuramoylalanyl-D-glutamate--2, 6-diaminopimelate ligase); OKL45401.1 (Cell division protein); OKL45402.1 (Hypothetical protein); rsmH (16S rRNA (cytosine(1402)-N(4))-methyltransferase); mraZ (Cell division protein MraZ); OKL44800.1 (Peptidase M23); OKL44713.1 (Penicillin-binding protein); rlpA-2 (Hypothetical protein); OKL43691.1 (D-alanyl-D-alanine carboxypeptidase); OKL43582.1 (Penicillin-binding protein) -> Cell cycle, and Transglycosylase
ftsZ (Cell division protein FtsZ); ftsA (Cell division protein FtsA); OKL45617.1 (Cell division protein FtsQ); ddl (D-alanine--D-alanine ligase); murB (UDP-N-acetylenolpyruvoylglucosamine reductase); murC (UDP-N-acetylmuramate--L-alanine ligase); murG (Undecaprenyl-PP-MurNAc-pentapeptide-UDPGlcNAc GlcNAc transferase); OKL45397.1 (Cell division protein FtsW); murD (UDP-N-acetylmuramoylalanine--D-glutamate ligase); mraY (phospho-N-acetylmuramoyl-pentapeptide- transferase); murE (UDP-N-acetylmuramoylalanyl-D-glutamate--2, 6-diaminopimelate ligase); OKL45401.1 (Cell division protein) -> Cell shape, and Cell division site
ddl (D-alanine--D-alanine ligase); murB (UDP-N-acetylenolpyruvoylglucosamine reductase); murC (UDP-N-acetylmuramate--L-alanine ligase); murG (Undecaprenyl-PP-MurNAc-pentapeptide-UDPGlcNAc GlcNAc transferase); murD (UDP-N-acetylmuramoylalanine--D-glutamate ligase); mraY (phospho-N-acetylmuramoyl-pentapeptide- transferase); murE (UDP-N-acetylmuramoylalanyl-D-glutamate--2, 6-diaminopimelate ligase) -> Cell shape
OKL44800.1 (Peptidase M23); OKL44713.1 (Penicillin-binding protein); rlpA-2 (Hypothetical protein); OKL43691.1 (D-alanyl-D-alanine carboxypeptidase); OKL43582.1 (Penicillin-binding protein) -> Transglycosylase, and Carboxypeptidase
OKL42298.1 (Serine hydrolase); OKL44890.1 (Hypothetical protein); OKL44772.1 (Hypothetical protein); OKL44621.1 (Hypothetical protein); OKL44622.1 (Hypothetical protein); OKL44623.1 (ATP-binding protein); OKL42822.1 (D-alanyl-D-alanine carboxypeptidase) -> Beta-lactamase/transpeptidase-like, and Lysozyme inhibitor LprI
queG (Epoxyqueuosine reductase); uppP (Undecaprenyl-diphosphatase); OKL44488.1 (Alkylated DNA repair dioxygenase); OKL44716.1 (6-O-methylguanine DNA methyltransferase); tgt (tRNA guanosine(34) transglycosylase Tgt); queA (tRNA preQ1(34) S-adenosylmethionine ribosyltransferase-isomerase QueA); trmFO (methylenetetrahydrofolate--tRNA-(uracil(54)- C(5))-methyltransferase () -> Mixed, incl. Queuosine biosynthesis, and MnmG, N-terminal domain
OKL45501.1 (tRNA-binding protein); OKL45504.1 (Hypothetical protein); OKL45505.1 (Pyrroline-5-carboxylate reductase); OKL45506.1 (Hypothetical protein); lgt (Prolipoprotein diacylglyceryl transferase); OKL45508.1 (Methyltransferase); OKL45509.1 (Polyphenol oxidase); OKL44855.1 (Hypothetical protein); OKL44856.1 (Hypothetical protein); OKL44857.1 (Hypothetical protein); OKL44607.1 (YggS family pyridoxal phosphate enzyme); ssrS (6S RNA); OKL44064.1 (Metallophosphoesterase); OKL44065.1 (Transcriptional regulator); OKL42460.1 (Hypothetical protein); lspA (Signal peptidase II) -> Mostly uncharacterized, incl. YebC-like, and tRNA-binding domain
OKL45501.1 (tRNA-binding protein); OKL45504.1 (Hypothetical protein); OKL45505.1 (Pyrroline-5-carboxylate reductase); OKL45506.1 (Hypothetical protein); lgt (Prolipoprotein diacylglyceryl transferase); OKL45508.1 (Methyltransferase); OKL45509.1 (Polyphenol oxidase); OKL44855.1 (Hypothetical protein); OKL44856.1 (Hypothetical protein); OKL44857.1 (Hypothetical protein); OKL44607.1 (YggS family pyridoxal phosphate enzyme) -> Mostly uncharacterized, incl. tRNA-binding domain, and Alanine racemase, N-terminal
OKL45501.1 (tRNA-binding protein); OKL45504.1 (Hypothetical protein); OKL45505.1 (Pyrroline-5-carboxylate reductase); OKL45506.1 (Hypothetical protein); lgt (Prolipoprotein diacylglyceryl transferase); OKL45508.1 (Methyltransferase) -> Mixed, incl. tRNA-binding domain, and Lipoprotein metabolic process
ssrS (6S RNA); OKL44064.1 (Metallophosphoesterase); OKL44065.1 (Transcriptional regulator); OKL42460.1 (Hypothetical protein); lspA (Signal peptidase II) -> Mixed, incl. YebC-like, and Cyclo-ligase activity
OKL45376.1 (Hypothetical protein); OKL45377.1 (Hypothetical protein); OKL45378.1 (Aryl-sulfate sulfotransferase); OKL44926.1 (Hypothetical protein); OKL44930.1 (SAM-dependent methyltransferase); OKL44834.1 (BolA family transcriptional regulator); OKL44836.1 (Cobaltochelatase subunit CobS); OKL44837.1 (Cobaltochelatase subunit CobT); OKL44838.1 (Hypothetical protein); OKL44945.1 (Hypothetical protein); OKL44234.1 (Alpha/beta hydrolase); OKL44692.1 (Hypothetical protein); OKL44345.1 (Peptidase S41); rppH (RNA pyrophosphohydrolase); OKL44697.1 (Hypothetical protein); OKL44376.1 (Double-strand break repair helicase AddA); OKL44377.1 (Double-strand break repair protein AddB); OKL44378.1 (Mannose-1-phosphate guanylyltransferase); OKL44379.1 (tRNA threonylcarbamoyladenosine biosynthesis protein TsaE); OKL44478.1 (tRNA threonylcarbamoyladenosine biosynthesis protein TsaB); trpS (tryptophan--tRNA ligase); murJ (Lipid II flippase MurJ); glnD (Bifunctional uridylyltransferase/uridylyl-removing protein); OKL44567.1 (Transcriptional regulator); OKL44568.1 (Hypothetical protein); OKL44569.1 (Hypothetical protein); OKL44570.1 (Calcium-binding protein); OKL44589.1 (Aspartyl-trna synthetase); ftsE (Cell division ATP-binding protein FtsE); OKL44725.1 (Cell division protein FtsX); OKL44726.1 (Hypothetical protein); OKL43921.1 (Ubiquinol-cytochrome C reductase); OKL43922.1 (Hypothetical protein); OKL43924.1 (Hypothetical protein); OKL43925.1 (Hypothetical protein); tsaD (tRNA N6-adenosine(37)-threonylcarbamoyltransferase complex transferase); OKL43928.1 (Hypothetical protein); OKL43929.1 (Heme biosynthesis protein HemY); OKL43945.1 (Helicase); OKL44024.1 (Hypothetical protein); OKL44052.1 (Cytoplasmic protein); OKL43409.1 (LuxR family transcriptional regulator); OKL43471.1 (Hypothetical protein); OKL43501.1 (Septum formation initiator); nnrE (Hypothetical protein); OKL43589.1 (Hypothetical protein); OKL43594.1 (protein-L-isoaspartate O-methyltransferase); OKL43722.1 (Phage tail protein); OKL43668.1 (Hypothetical protein); OKL42943.1 (ETC complex I subunit); OKL42957.1 (Alpha/beta hydrolase); OKL42958.1 (NADH dehydrogenase); OKL43015.1 (Hypothetical protein); OKL43052.1 (Hypothetical protein); OKL43224.1 (MucR family transcriptional regulator); OKL42517.1 (Modification methylase); OKL42715.1 (Hypothetical protein); OKL42545.1 (uracil-DNA glycosylase); OKL42580.1 (Translation factor Sua5); lysK (lysine--tRNA ligase) -> Mostly uncharacterized, incl. tRNA metabolic process, and NUDIX hydrolase
OKL45376.1 (Hypothetical protein); OKL45377.1 (Hypothetical protein); OKL45378.1 (Aryl-sulfate sulfotransferase); OKL44926.1 (Hypothetical protein); OKL44930.1 (SAM-dependent methyltransferase); OKL44834.1 (BolA family transcriptional regulator); OKL44836.1 (Cobaltochelatase subunit CobS); OKL44837.1 (Cobaltochelatase subunit CobT); OKL44838.1 (Hypothetical protein); OKL44945.1 (Hypothetical protein); OKL44234.1 (Alpha/beta hydrolase); OKL44692.1 (Hypothetical protein); OKL44345.1 (Peptidase S41); rppH (RNA pyrophosphohydrolase); OKL44697.1 (Hypothetical protein); OKL44376.1 (Double-strand break repair helicase AddA); OKL44377.1 (Double-strand break repair protein AddB); OKL44378.1 (Mannose-1-phosphate guanylyltransferase); OKL44379.1 (tRNA threonylcarbamoyladenosine biosynthesis protein TsaE); OKL44478.1 (tRNA threonylcarbamoyladenosine biosynthesis protein TsaB); OKL44589.1 (Aspartyl-trna synthetase); ftsE (Cell division ATP-binding protein FtsE); OKL44725.1 (Cell division protein FtsX); OKL44726.1 (Hypothetical protein); OKL43921.1 (Ubiquinol-cytochrome C reductase); OKL43922.1 (Hypothetical protein); OKL43924.1 (Hypothetical protein); OKL43925.1 (Hypothetical protein); tsaD (tRNA N6-adenosine(37)-threonylcarbamoyltransferase complex transferase); OKL43928.1 (Hypothetical protein); OKL43929.1 (Heme biosynthesis protein HemY); OKL43945.1 (Helicase); OKL44024.1 (Hypothetical protein); OKL44052.1 (Cytoplasmic protein); OKL43409.1 (LuxR family transcriptional regulator); OKL43471.1 (Hypothetical protein); OKL43501.1 (Septum formation initiator); nnrE (Hypothetical protein); OKL43589.1 (Hypothetical protein); OKL43594.1 (protein-L-isoaspartate O-methyltransferase); OKL43722.1 (Phage tail protein); OKL43668.1 (Hypothetical protein); OKL42943.1 (ETC complex I subunit); OKL42958.1 (NADH dehydrogenase); OKL43015.1 (Hypothetical protein); OKL43052.1 (Hypothetical protein); OKL43224.1 (MucR family transcriptional regulator); OKL42517.1 (Modification methylase); OKL42715.1 (Hypothetical protein); OKL42545.1 (uracil-DNA glycosylase); OKL42580.1 (Translation factor Sua5); lysK (lysine--tRNA ligase) -> Mostly uncharacterized, incl. tRNA threonylcarbamoyladenosine modification, and NUDIX hydrolase
OKL44945.1 (Hypothetical protein); OKL44692.1 (Hypothetical protein); OKL44345.1 (Peptidase S41); rppH (RNA pyrophosphohydrolase); OKL44697.1 (Hypothetical protein); OKL44376.1 (Double-strand break repair helicase AddA); OKL44377.1 (Double-strand break repair protein AddB); OKL44378.1 (Mannose-1-phosphate guanylyltransferase); OKL44379.1 (tRNA threonylcarbamoyladenosine biosynthesis protein TsaE); OKL44478.1 (tRNA threonylcarbamoyladenosine biosynthesis protein TsaB); ftsE (Cell division ATP-binding protein FtsE); OKL44725.1 (Cell division protein FtsX); OKL44726.1 (Hypothetical protein); OKL43921.1 (Ubiquinol-cytochrome C reductase); OKL43922.1 (Hypothetical protein); OKL43924.1 (Hypothetical protein); OKL43925.1 (Hypothetical protein); tsaD (tRNA N6-adenosine(37)-threonylcarbamoyltransferase complex transferase); OKL43928.1 (Hypothetical protein); OKL43929.1 (Heme biosynthesis protein HemY); OKL43945.1 (Helicase); OKL43409.1 (LuxR family transcriptional regulator); OKL43471.1 (Hypothetical protein); OKL43501.1 (Septum formation initiator); nnrE (Hypothetical protein); OKL43589.1 (Hypothetical protein); OKL43668.1 (Hypothetical protein); OKL43015.1 (Hypothetical protein); OKL43052.1 (Hypothetical protein); OKL43224.1 (MucR family transcriptional regulator); OKL42715.1 (Hypothetical protein); OKL42545.1 (uracil-DNA glycosylase); OKL42580.1 (Translation factor Sua5) -> Mostly uncharacterized, incl. tRNA threonylcarbamoyladenosine modification, and NUDIX hydrolase
OKL44692.1 (Hypothetical protein); OKL44345.1 (Peptidase S41); rppH (RNA pyrophosphohydrolase); OKL44376.1 (Double-strand break repair helicase AddA); OKL44377.1 (Double-strand break repair protein AddB); OKL44378.1 (Mannose-1-phosphate guanylyltransferase); OKL44379.1 (tRNA threonylcarbamoyladenosine biosynthesis protein TsaE); OKL44478.1 (tRNA threonylcarbamoyladenosine biosynthesis protein TsaB); OKL43921.1 (Ubiquinol-cytochrome C reductase); OKL43922.1 (Hypothetical protein); OKL43924.1 (Hypothetical protein); OKL43925.1 (Hypothetical protein); tsaD (tRNA N6-adenosine(37)-threonylcarbamoyltransferase complex transferase); OKL43945.1 (Helicase); OKL43409.1 (LuxR family transcriptional regulator); nnrE (Hypothetical protein); OKL43668.1 (Hypothetical protein); OKL42545.1 (uracil-DNA glycosylase); OKL42580.1 (Translation factor Sua5) -> Mixed, incl. tRNA threonylcarbamoyladenosine modification, and NUDIX hydrolase
OKL44376.1 (Double-strand break repair helicase AddA); OKL44377.1 (Double-strand break repair protein AddB); OKL44378.1 (Mannose-1-phosphate guanylyltransferase); OKL44379.1 (tRNA threonylcarbamoyladenosine biosynthesis protein TsaE); OKL44478.1 (tRNA threonylcarbamoyladenosine biosynthesis protein TsaB); OKL43921.1 (Ubiquinol-cytochrome C reductase); OKL43922.1 (Hypothetical protein); OKL43924.1 (Hypothetical protein); OKL43925.1 (Hypothetical protein); tsaD (tRNA N6-adenosine(37)-threonylcarbamoyltransferase complex transferase); OKL43945.1 (Helicase); nnrE (Hypothetical protein); OKL42580.1 (Translation factor Sua5) -> Mixed, incl. tRNA threonylcarbamoyladenosine modification, and PD-(D/E)XK nuclease superfamily
OKL44376.1 (Double-strand break repair helicase AddA); OKL44377.1 (Double-strand break repair protein AddB); OKL44378.1 (Mannose-1-phosphate guanylyltransferase); OKL44379.1 (tRNA threonylcarbamoyladenosine biosynthesis protein TsaE); OKL44478.1 (tRNA threonylcarbamoyladenosine biosynthesis protein TsaB); tsaD (tRNA N6-adenosine(37)-threonylcarbamoyltransferase complex transferase); OKL42580.1 (Translation factor Sua5) -> tRNA threonylcarbamoyladenosine modification, and PD-(D/E)XK nuclease superfamily
OKL43921.1 (Ubiquinol-cytochrome C reductase); OKL43922.1 (Hypothetical protein); OKL43924.1 (Hypothetical protein); OKL43925.1 (Hypothetical protein); OKL43945.1 (Helicase); nnrE (Hypothetical protein) -> Mixed, incl. NUDIX hydrolase, and PUA-like superfamily
OKL44692.1 (Hypothetical protein); OKL44345.1 (Peptidase S41); rppH (RNA pyrophosphohydrolase); OKL43409.1 (LuxR family transcriptional regulator); OKL43668.1 (Hypothetical protein); OKL42545.1 (uracil-DNA glycosylase) -> Mixed, incl. Uracil-DNA glycosylase-like, and Septum digestion after cytokinesis
OKL44945.1 (Hypothetical protein); OKL44697.1 (Hypothetical protein); ftsE (Cell division ATP-binding protein FtsE); OKL44725.1 (Cell division protein FtsX); OKL44726.1 (Hypothetical protein); OKL43928.1 (Hypothetical protein); OKL43929.1 (Heme biosynthesis protein HemY); OKL43471.1 (Hypothetical protein); OKL43501.1 (Septum formation initiator); OKL43589.1 (Hypothetical protein); OKL43015.1 (Hypothetical protein); OKL43052.1 (Hypothetical protein); OKL43224.1 (MucR family transcriptional regulator); OKL42715.1 (Hypothetical protein) -> Mixed, incl. Cell cycle, and Lysin motif
OKL44945.1 (Hypothetical protein); OKL43928.1 (Hypothetical protein); OKL43929.1 (Heme biosynthesis protein HemY); OKL43471.1 (Hypothetical protein); OKL43589.1 (Hypothetical protein); OKL43052.1 (Hypothetical protein); OKL42715.1 (Hypothetical protein) -> Mixed, incl. Lysin motif, and Submerged biofilm formation
OKL44697.1 (Hypothetical protein); ftsE (Cell division ATP-binding protein FtsE); OKL44725.1 (Cell division protein FtsX); OKL44726.1 (Hypothetical protein); OKL43501.1 (Septum formation initiator); OKL43015.1 (Hypothetical protein); OKL43224.1 (MucR family transcriptional regulator) -> Mixed, incl. ABC transporter, lipoprotein release, LolD-like, and Reproduction
OKL45376.1 (Hypothetical protein); OKL45377.1 (Hypothetical protein); OKL45378.1 (Aryl-sulfate sulfotransferase); OKL44926.1 (Hypothetical protein); OKL44930.1 (SAM-dependent methyltransferase); OKL44834.1 (BolA family transcriptional regulator); OKL44836.1 (Cobaltochelatase subunit CobS); OKL44837.1 (Cobaltochelatase subunit CobT); OKL44838.1 (Hypothetical protein); OKL44234.1 (Alpha/beta hydrolase); OKL44589.1 (Aspartyl-trna synthetase); OKL44024.1 (Hypothetical protein); OKL44052.1 (Cytoplasmic protein); OKL43594.1 (protein-L-isoaspartate O-methyltransferase); OKL43722.1 (Phage tail protein); OKL42943.1 (ETC complex I subunit); OKL42958.1 (NADH dehydrogenase); OKL42517.1 (Modification methylase); lysK (lysine--tRNA ligase) -> Mixed, incl. Cobaltochelatase activity, and Biotin metabolism
OKL45376.1 (Hypothetical protein); OKL45377.1 (Hypothetical protein); OKL45378.1 (Aryl-sulfate sulfotransferase); OKL44926.1 (Hypothetical protein); OKL44834.1 (BolA family transcriptional regulator); OKL44836.1 (Cobaltochelatase subunit CobS); OKL44837.1 (Cobaltochelatase subunit CobT); OKL44838.1 (Hypothetical protein); OKL44589.1 (Aspartyl-trna synthetase); OKL44024.1 (Hypothetical protein); OKL44052.1 (Cytoplasmic protein); OKL42517.1 (Modification methylase); lysK (lysine--tRNA ligase) -> Mixed, incl. Cobaltochelatase activity, and BolA protein
OKL45376.1 (Hypothetical protein); OKL45377.1 (Hypothetical protein); OKL45378.1 (Aryl-sulfate sulfotransferase); OKL44589.1 (Aspartyl-trna synthetase); OKL44024.1 (Hypothetical protein); OKL44052.1 (Cytoplasmic protein); lysK (lysine--tRNA ligase) -> Mixed, incl. GapR-like, DNA-binding domain, and dephospho-CoA kinase activity
OKL44926.1 (Hypothetical protein); OKL44834.1 (BolA family transcriptional regulator); OKL44836.1 (Cobaltochelatase subunit CobS); OKL44837.1 (Cobaltochelatase subunit CobT); OKL44838.1 (Hypothetical protein); OKL42517.1 (Modification methylase) -> Mixed, incl. Cobaltochelatase activity, and BolA protein
OKL44930.1 (SAM-dependent methyltransferase); OKL44234.1 (Alpha/beta hydrolase); OKL43594.1 (protein-L-isoaspartate O-methyltransferase); OKL43722.1 (Phage tail protein); OKL42943.1 (ETC complex I subunit); OKL42958.1 (NADH dehydrogenase) -> Mixed, incl. Mitochondrion organization, and Protein-L-isoaspartate(D-aspartate) O-methyltransferase
murJ (Lipid II flippase MurJ); glnD (Bifunctional uridylyltransferase/uridylyl-removing protein); OKL44567.1 (Transcriptional regulator); OKL44568.1 (Hypothetical protein); OKL44569.1 (Hypothetical protein); OKL44570.1 (Calcium-binding protein) -> Mixed, incl. Tim44-like domain, and GlnD PII-uridylyltransferase
OKL45223.1 (Hypothetical protein); trmB (tRNA (guanosine(46)-N7)-methyltransferase TrmB); OKL44470.1 (Transcriptional regulator); lnt (Acyltransferase); OKL44472.1 (Hypothetical protein); ybeY (rRNA maturation RNase YbeY); OKL44707.1 (Phosphate starvation-inducible protein PhoH); miaB (tRNA (N6-isopentenyl adenosine(37)-C2)-methylthiotransferase MiaB); OKL44475.1 (Hypothetical protein); OKL44477.1 (Ribosomal-protein-alanine N-acetyltransferase); OKL44551.1 (Hemolysin); OKL43669.1 (NYN domain-containing protein); OKL42497.1 (Hypothetical protein) -> Mixed, incl. Ribonuclease activity, and CBS domain
OKL45223.1 (Hypothetical protein); trmB (tRNA (guanosine(46)-N7)-methyltransferase TrmB); OKL44470.1 (Transcriptional regulator); OKL44475.1 (Hypothetical protein); OKL44551.1 (Hemolysin); OKL43669.1 (NYN domain-containing protein); OKL42497.1 (Hypothetical protein) -> Mixed, incl. RNA (guanine-N7)-methylation, and Phosphate acyltransferases
lnt (Acyltransferase); OKL44472.1 (Hypothetical protein); ybeY (rRNA maturation RNase YbeY); OKL44707.1 (Phosphate starvation-inducible protein PhoH); miaB (tRNA (N6-isopentenyl adenosine(37)-C2)-methylthiotransferase MiaB) -> Mixed, incl. CBS domain, and TRAM domain
